Organism: Maribacter stanieri. Proteins placed by automatic annotation (unreviewed entries).

Sub-pathway: 3-deoxy-D-manno-octulosonate from D-ribulose 5-phosphate
Step 2 of 3: 3-deoxy-8-phosphooctulonate synthase (EC 2.5.1.55). Genes: SAMN04488010_1605 (A0A1I6IF92)
  D-arabinose 5-phosphate + phosphoenolpyruvate + H2O = 3-deoxy-alpha-D-manno-2-octulosonate-8-phosphate + phosphate [RHEA:14053]

Pathway: 3-deoxy-D-manno-octulosonate biosynthesis (carbohydrate biosynthesis) in Maribacter stanieri.
